MapMan bin: Protein biosynthesis > aminoacyl-tRNA synthetase activities > cysteine-tRNA ligase
Species: Utricularia gibba
Database: MapMan bin assignment (PLAZA 5.0)
Identifier: 17.2.5
Parent bin: Protein biosynthesis > aminoacyl-tRNA synthetase activities

Genes assigned to this bin (2):
- unitig_27.g25255
- unitig_748.g7552
